# Nicotinate and nicotinamide metabolism - Actinobacillus indolicus
KEGG pathway aio00760
Organism: Actinobacillus indolicus (Prokaryotes > Bacteria > other Gammaproteobacteria > Actinobacillus)
Genes are placed on KEGG's reference pathway by orthology. The organism may not use every step.
Class: Metabolism > Metabolism of cofactors and vitamins

## Reactions
Nicotinate D-ribonucleotide <=> Deamino-NAD+. ATP + Nicotinate D-ribonucleotide <=> Diphosphate + Deamino-NAD+ (R03005, EC 2.7.7.1). Catalysed by HTH-type transcriptional regulator, transcriptional repressor of NAD biosynthesis genes: nadR (EXH44_04025).
Succinate semialdehyde => Succinate. Succinate semialdehyde + NAD+ + H2O <=> Succinate + NADH + H+ (R00713, EC 1.2.1.16). Catalysed by succinate-semialdehyde dehydrogenase / glutarate-semialdehyde dehydrogenase: EXH44_05495.
Succinate semialdehyde => Succinate. Succinate semialdehyde + NADP+ + H2O <=> Succinate + NADPH + H+ (R00714, EC 1.2.1.16, 1.2.1.79). Catalysed by succinate-semialdehyde dehydrogenase / glutarate-semialdehyde dehydrogenase: EXH44_05495.
Nicotinate D-ribonucleotide => Nicotinate D-ribonucleoside. Nicotinate D-ribonucleotide + H2O <=> Nicotinate D-ribonucleoside + Orthophosphate (R03346, EC 3.1.3.5). Catalysed by 5'-nucleotidase: EXH44_09750; 5'/3'-nucleotidase: surE (EXH44_04820); 5'-nucleotidase / UDP-sugar diphosphatase: EXH44_01180.
Nicotinate D-ribonucleoside <=> Nicotinate. Nicotinate D-ribonucleoside + Orthophosphate <=> Nicotinate + alpha-D-Ribose 1-phosphate + H+ (R02295, EC 2.4.2.1). Catalysed by purine-nucleoside phosphorylase: deoD (EXH44_07530).
Deamino-NAD+ => Nicotinate D-ribonucleotide. Deamino-NAD+ + H2O <=> AMP + Nicotinate D-ribonucleotide (R03004, EC 3.6.1.22, 3.6.1.9). Catalysed by NAD+ diphosphatase: nudC (EXH44_02790); nucleoside triphosphate diphosphatase: mazG (EXH44_00510).
NAD+ => Nicotinamide D-ribonucleotide. NAD+ + H2O <=> AMP + Nicotinamide D-ribonucleotide (R00103, EC 3.6.1.22, 3.6.1.9). Catalysed by NAD+ diphosphatase: nudC; nucleoside triphosphate diphosphatase: mazG.
Nicotinamide D-ribonucleotide <=> NAD+. ATP + Nicotinamide D-ribonucleotide <=> Diphosphate + NAD+ (R00137, EC 2.7.7.1). Catalysed by HTH-type transcriptional regulator, transcriptional repressor of NAD biosynthesis genes: nadR.
NAD+ => NADP+. ATP + NAD+ <=> ADP + NADP+ (R00104, EC 2.7.1.23). Catalysed by NAD+ kinase: EXH44_08720.
NAD+ => Nicotinamide. NAD+ + Histone N6-acetyl-L-lysine + H2O <=> Nicotinamide + Histone-L-lysine + O-Acetyl-ADP-ribose + H+ (R10633, EC 2.3.1.286). Catalysed by NAD-dependent protein deacetylase/lipoamidase: cobB (EXH44_09735).
NAD+ => Nicotinamide. NAD+ + Protein N6-acetyl-L-lysine + H2O <=> Nicotinamide + Protein lysine + O-Acetyl-ADP-ribose + H+ (R10634, EC 2.3.1.286). Catalysed by NAD-dependent protein deacetylase/lipoamidase: cobB.
NAD+ <=> NADP+. NADPH + NAD+ + H+ <=> NADP+ + NADH + H+ (R13176, EC 7.1.1.1). Catalysed by proton-translocating NAD(P)+ transhydrogenase subunit alpha: pntA (EXH44_01760); proton-translocating NAD(P)+ transhydrogenase subunit beta: pntB (EXH44_01765).
Nicotinamide D-ribonucleotide => Nicotinamide-beta-riboside. Nicotinamide D-ribonucleotide + H2O <=> Nicotinamide-beta-riboside + Orthophosphate (R02323, EC 3.1.3.5). Catalysed by 5'-nucleotidase: EXH44_09750; 5'/3'-nucleotidase: surE; 5'-nucleotidase / UDP-sugar diphosphatase: EXH44_01180.
Nicotinamide-beta-riboside <=> Nicotinamide. Nicotinamide-beta-riboside + Orthophosphate <=> Nicotinamide + alpha-D-Ribose 1-phosphate (R02294, EC 2.4.2.1). Catalysed by purine-nucleoside phosphorylase: deoD.
Nicotinamide-beta-riboside => Nicotinamide D-ribonucleotide. ATP + Nicotinamide-beta-riboside <=> ADP + Nicotinamide D-ribonucleotide (R02324, EC 2.7.1.22). Catalysed by HTH-type transcriptional regulator, transcriptional repressor of NAD biosynthesis genes: nadR.
